# Glycosphingolipid biosynthesis - globo and isoglobo series - Serinus canaria (common canary)
KEGG pathway scan00603
Organism: Serinus canaria (common canary) (Eukaryotes > Animals > Birds > Passeriformes)
Genes are placed on KEGG's reference pathway by orthology. The organism may not use every step.
Class: Metabolism > Glycan biosynthesis and metabolism

## Glycosphingolipid biosynthesis, globo-series, LacCer => Gb4Cer (module M00068, complete in this genome)
1. Lactosylceramide => Globotriaosylceramide. UDP-D-galactose + Lactosylceramide <=> UDP + Globotriaosylceramide (R05960, EC 2.4.1.228). Catalysed by lactosylceramide 4-alpha-galactosyltransferase: A4GALT (103819578), 103819579.
2. Globotriaosylceramide => Globoside. UDP-N-acetyl-D-galactosamine + Globotriaosylceramide <=> UDP + Globoside (R05962, EC 2.4.1.79). Catalysed by galactosylgalactosylglucosylceramide beta-D-acetylgalactosaminyltransferase: B3GALNT1 (103815586).

## Further reactions
- iGb3-Cer => iGb4-Cer. UDP-N-acetyl-D-galactosamine + iGb3-Cer <=> UDP + iGb4-Cer (R11321, EC 2.4.1.79). Catalysed by galactosylgalactosylglucosylceramide beta-D-acetylgalactosaminyltransferase: B3GALNT1.
- iGb4-Cer => (Gal)2 (GalNAc)2 (Glc)1 (Cer)1. UDP-N-acetyl-D-galactosamine + iGb4-Cer <=> UDP + G02977 (R11322, EC 2.4.1.88). Catalysed by globoside alpha-N-acetylgalactosaminyltransferase: GBGT1 (103818975).
- Globotriaosylceramide => Lactosylceramide. H2O + Globotriaosylceramide <=> D-Galactose + Lactosylceramide (R05961, EC 3.2.1.22). Catalysed by alpha-galactosidase: GLA (103824263).
- Globoside => Globotriaosylceramide. H2O + Globoside <=> N-Acetyl-D-galactosamine + Globotriaosylceramide (R05963, EC 3.2.1.52). Catalysed by hexosaminidase: HEXA (103816148), HEXB (103819481).
- Globoside => Galactosylgloboside. UDP-D-galactose + Globoside <=> UDP + Galactosylgloboside (R05964, EC 2.4.1.-). Catalysed by beta-1,3-galactosyltransferase 5: B3GALT5 (103815868).
- (Gal)4 (GalNAc)1 (Glc)1 (GlcNAc)1 (Cer)1 => (Gal)4 (GalNAc)1 (Glc)1 (GlcNAc)1 (LFuc)1 (Cer)1. GDP-L-fucose + G00103 <=> GDP + G00104 (R05904, EC 2.4.1.152). Catalysed by 4-galactosyl-N-acetylglucosaminide 3-alpha-L-fucosyltransferase: FUT9 (103819045).
- Galactosylgloboside => Monosialylgalactosylgloboside. CMP-N-acetylneuraminate + Galactosylgloboside <=> CMP + Monosialylgalactosylgloboside (R05967, EC 2.4.3.2). Catalysed by beta-galactoside alpha-2,3-sialyltransferase (sialyltransferase 4A): ST3GAL1 (103814648); beta-galactoside alpha-2,3-sialyltransferase (sialyltransferase 4B): ST3GAL2 (103816668).
- Monosialylgalactosylgloboside => V3(NeuAc)2-Gb5Cer. Monosialylgalactosylgloboside + CMP-N-acetylneuraminate <=> V3(NeuAc)2-Gb5Cer + CMP (R13175, EC 2.4.3.8). Catalysed by alpha-N-acetylneuraminate alpha-2,8-sialyltransferase (sialyltransferase 8A): ST8SIA1 (103820535).
- Globo-H => Globo-A. Globo-H + UDP-N-acetyl-D-galactosamine <=> Globo-A + UDP (R13171, EC 2.4.1.40). Catalysed by histo-blood group ABO system transferase: 103821701.
- Globo-H => Globo-B. Globo-H + UDP-D-galactose <=> Globo-B + UDP (R13172, EC 2.4.1.37). Catalysed by histo-blood group ABO system transferase: 103821701.
- Globoside => Forssman antigen. UDP-N-acetyl-D-galactosamine + Globoside <=> UDP + Forssman antigen (R05965, EC 2.4.1.88). Catalysed by globoside alpha-N-acetylgalactosaminyltransferase: GBGT1.
- Forssman antigen => Globoside. H2O + Forssman antigen <=> N-Acetyl-D-galactosamine + Globoside (R05966, EC 3.2.1.49). Catalysed by alpha-N-acetylgalactosaminidase: NAGA (103813308).
- Globoside => IV4-alpha-Gal-Gb4Cer. UDP-D-galactose + Globoside <=> UDP + IV4-alpha-Gal-Gb4Cer (R11376, EC 2.4.1.228). Catalysed by lactosylceramide 4-alpha-galactosyltransferase: A4GALT, 103819579.
- IV4-alpha-Gal-Gb4Cer => NORint. UDP-N-acetyl-D-galactosamine + IV4-alpha-Gal-Gb4Cer <=> UDP + NORint (R11379, EC 2.4.1.79). Catalysed by galactosylgalactosylglucosylceramide beta-D-acetylgalactosaminyltransferase: B3GALNT1.
- NORint => NOR2 antigen. UDP-D-galactose + NORint <=> UDP + NOR2 antigen (R11377, EC 2.4.1.228). Catalysed by lactosylceramide 4-alpha-galactosyltransferase: A4GALT, 103819579.

## Compounds on the reference map, across all species
Lactosylceramide; Globotriaosylceramide; Globoside; Forssman antigen; IV3GalNAcb-Gb4Cer; Galactosylgloboside; Monosialylgalactosylgloboside; Globo-H; V3(NeuAc)2-Gb5Cer; (Gal)3 (GalNAc)1 (Glc)1 (Neu5Ac)2 (Cer)1; (Gal)3 (GalNAc)1 (Glc)1 (GlcNAc)1 (Cer)1; (Gal)4 (GalNAc)1 (Glc)1 (GlcNAc)1 (Cer)1; (Gal)4 (GalNAc)1 (Glc)1 (GlcNAc)1 (LFuc)1 (Cer)1; GalGb3Cer; (Gal)4 (Glc)1 (Cer)1; (Gal)5 (Glc)1 (Cer)1; Disialosylglobopentaosylceramide; iGb4-Cer; iGb3-Cer; Globo-A; (Gal)2 (GalNAc)2 (Glc)1 (Cer)1; IV4-alpha-Gal-Gb4Cer; NORint; NOR2 antigen; Globo-B

## Modules complete in this genome
- Glycosphingolipid biosynthesis, globo-series, LacCer => Gb4Cer (M00068)

## Related pathways
- Sphingolipid metabolism
